Organism: Danio rerio

Inferred computationally, by protein orthology, from the curated human pathway; names of forms and residue numbers follow that pathway's proteins.

Steps:

1. Formation of the CTF18 complex
Inputs: CHTF8 + DSCC1 + CHTF18
Outputs: CTF18 complex
Compartment: nucleoplasm
Where:
  CTF18 complex = complex of CHTF8, DSCC1, CHTF18
Evidence (PubMed): 12766176, 12930902

Genes (3): chtf18, chtf8, dscc1

These steps make up the pathway: Polymerase switching on the C-strand of the telomere
Reactome R-DRE-174411; GO: telomere maintenance via semi-conservative replication (GO:0032201)

Part of: Telomere C-strand (Lagging Strand) Synthesis

Evidence (PubMed): 1967833, 1670772, 1671046